Chlorophyll a biosynthesis II

Organism: Oryza punctata
Source: Plant Reactome R-OPU-1119605; GO: chlorophyll biosynthetic process (GO:0015995)

Inferred computationally, by protein orthology, from the curated rice pathway; names of forms and residue numbers follow that pathway's proteins.

Part of: Cofactor biosyntheses

Steps in order:

Step 1. geranylgeranyl-chlorophyll a+NADPH->dihydrogeranylgeranyl-chlorophyll a+NADP+
geranylgeranyl-chlorophyll a + NADPH => dihydrogeranylgeranyl-chlorophyll a + NADP+
Compartment: plastid stroma
Catalyst: OPUNC02G29860
Next: step 2

Step 2. dihydrogeranylgeranyl-chlorophyll a+NADPH->tetrahydrogeranylgeranyl-chlorophyll a+NADP+
dihydrogeranylgeranyl-chlorophyll a + NADPH => tetrahydrogeranylgeranyl-chlorophyll a + NADP+
Compartment: plastid stroma
Catalyst: OPUNC02G29860
Next: step 3

Step 3. tetrahydrogeranylgeranyl-chlorophyll a+NADPH->chlorophyll a+NADP+
tetrahydrogeranylgeranyl-chlorophyll a + NADPH => chlorophyll a + NADP+
Compartment: plastid stroma
Catalyst: OPUNC02G29860

Participating genes (1): OPUNC02G29860